Organism: Rattus norvegicus (translated from human by orthology)
Evidence: text mining, prediction, high-throughput screens or automatic expansion of pathway diagrams; not curated as such by hand

Text-mined or predicted regulation:
- Transcription factors without a cited paper, each regulates transcription of [this gene product]: A0A8I5ZMQ8, Mitf [PAZAR, DoRothEA confidence D]; A0A8I6AE94, A6JIQ4, A6JMJ5, A6KIC0, Arid2, Arid3a, Creb3l1, Elk1, Foxp2, Klf1, Mxi1, Nrf1, Rara, Sox9, Tgif2, Zfx, Zhx2 [ReMap, DoRothEA confidence D]; Egr1 [PAZAR, ReMap, DoRothEA confidence B]; Myc [ENCODE-proximal, ReMap, DoRothEA confidence D]

Target: A0A8I6A7T0
Identifier: A0A8I6A7T0